A KEGG organism pathway
Organism: Paracoccidioides lutzii Pb01 (Eukaryotes > Fungi > Ascomycetes > Eurotiomycetes)
Derived from the reference map by orthology, which does not show that the pathway is active here.
Only part of this genome's gene assignments is listed here.

[Genes]
* PAAG_07273: DNA replication licensing factor mcm5 [K02209; EC 5.6.2.3]
* PAAG_06722: DNA replication licensing factor mcm7 [K02210; EC 5.6.2.3]
* PAAG_01035: cell division control protein [K02212; EC 5.6.2.3]
* PAAG_06486: DNA polymerase alpha catalytic subunit [K02320; EC 2.7.7.7]
* PAAG_07398: DNA polymerase epsilon catalytic subunit A [K02324; EC 2.7.7.7]
* PAAG_00984: DNA polymerase epsilon subunit B [K02325; EC 2.7.7.7]
* PAAG_02892: hypothetical protein [K02326; EC 2.7.7.7]
* PAAG_06601: DNA polymerase delta catalytic subunit [K02327; EC 2.7.7.7]
* PAAG_00711: DNA polymerase delta subunit 2 [K02328]
* PAAG_03993: DNA replication licensing factor MCM2 [K02540; EC 5.6.2.3]
* PAAG_00227 (PAAG_11072): hypothetical protein [K02541; EC 5.6.2.3]
* PAAG_02310: DNA replication licensing factor MCM7 component [K02542; EC 5.6.2.3]
* PAAG_03308: DNA primase small subunit [K02684; EC 2.7.7.102]
* PAAG_07983: ribonuclease H [K03469; EC 3.1.26.4]
* PAAG_05160: DNA polymerase delta subunit 4 [K03505]
* PAAG_00923: proliferating cell nuclear antigen [K04802]
* PAAG_00294: replication factor A1 [K07466]
* PAAG_03970: replication factor A2 [K10739]
* PAAG_02795: DNA replication ATP-dependent helicase dna2 [K10742; EC 5.6.2.3, 3.1.-.-]
* PAAG_08420: ribonuclease H2 subunit A [K10743; EC 3.1.26.4]
* PAAG_02226: DNA ligase [K10747; EC 6.5.1.1, 6.5.1.6, 6.5.1.7]
* PAAG_00191: replication factor C subunit 1 [K10754]
* PAAG_00660: replication factor C subunit 2/4 [K10755]
* PAAG_03621: replication factor C subunit 2/4 [K10755]
* PAAG_00193: replication factor C subunit 3/5 [K10756]
* PAAG_08450: replication factor C subunit 3/5 [K10756]

The pathway described above: DNA replication - Paracoccidioides lutzii Pb01
KEGG pathway pbl03030
Class: Genetic Information Processing > Replication and repair
